Serine biosynthesis in Candidatus Formimonas warabiya DCMF

Genome GCF_002777255.1 (Clostridia); 3 of 4 orthologous groups present.

- SerA, Phosphoglycerate dehydrogenase (COG0111; EC 1.1.1.95): DCMF_RS00565 (WP_214658991.1, 314 aa), DCMF_RS01105 (WP_148132721.1, 305 aa), DCMF_RS05525 (WP_148133500.1, 526 aa), DCMF_RS19725 (WP_148136009.1, 322 aa)
- SerC, Phosphoserine aminotransferase (COG1932; EC 2.6.1.52): DCMF_RS01115 (WP_148132723.1, 358 aa)
- GlyA, Glycine/serine hydroxymethyltransferase (COG0112; EC 2.1.2.1): DCMF_RS12335 (WP_148134712.1, 882 aa), DCMF_RS15465 (WP_148137929.1, 416 aa), DCMF_RS25630 (WP_148137065.1, 408 aa)
Not found in this genome: SerB (COG0560)
